Biotin biosynthesis in Insolitispirillum peregrinum

Class: Cofactor biosynthesis. Proteins placed by automatic annotation (unreviewed entries).

Sub-pathway: 7,8-diaminononanoate from 8-amino-7-oxononanoate (SAM route)
Step 1 of 1: adenosylmethionine--8-amino-7-oxononanoate transaminase (EC 2.6.1.62). Genes: bioA (SAMN05421779_102594, A0A1N7K3W5)
  (8S)-8-amino-7-oxononanoate + S-adenosyl-L-methionine = S-adenosyl-4-methylsulfanyl-2-oxobutanoate + (7R,8S)-7,8-diammoniononanoate [RHEA:16861]

Sub-pathway: biotin from 7,8-diaminononanoate
Step 1 of 2: dethiobiotin synthase (EC 6.3.3.3). Genes: bioD (SAMN05421779_102595, A0A1N7K410)
  (7R,8S)-7,8-diammoniononanoate + CO2 + ATP = (4R,5S)-dethiobiotin + ADP + phosphate + 3 H(+) [RHEA:15805]
Step 2 of 2: biotin synthase (EC 2.8.1.6). Genes: bioB (SAMN05421779_102266, A0A1N7JHA5)
  (4R,5S)-dethiobiotin + (sulfur carrier)-SH + 2 reduced [2Fe-2S]-[ferredoxin] + 2 S-adenosyl-L-methionine = (sulfur carrier)-H + biotin + 2 5'-deoxyadenosine + 2 L-methionine + 2 oxidized [2Fe-2S]-[ferredoxin] [RHEA:22060]
